Methionine Metabolism in Faecalicatena contorta 2789STDY5834876
Subsystem of EMBL GEMs Faecalicatena contorta 2789STDY5834876, a genome-scale metabolic model of Faecalicatena contorta 2789STDY5834876. It holds 18 reactions and 11 genes.
The model file names no subsystems; reactions are grouped by the subsystem or pathway that their identifiers have in BiGG, VMH, KEGG or MetaCyc, so a group may be only a fragment of its pathway.

- O2 + 1 2 dihydroxy 3 keto 5 methylthiopentene → Formate + 2-keto-4-methylthiobutyrate in the cytosol. 1 2 dihydroxy 3 keto 5 methylthiopentene dioxygenase  2 keto 4 methylthiobutyrate, no gene assigned.
- Acetyl-CoA + L-Homoserine ⇌ Coenzyme A + O Acetyl L homoserine in the cytosol. Homoserine O trans acetylase (EC 2.3.1.31), encoded by WP_050642130.1 or WP_055155293.1.
- Hydrogen sulfide + O Acetyl L homoserine → Acetate + H+ + L-Homocysteine in the cytosol. O acetylhomoserine  thiol  lyase (EC 2.5.1.49), encoded by WP_050641433.1 or WP_055153450.1 or WP_055155293.1.
- 5-Methyltetrahydrofolate + L-Homocysteine → H+ + L-Methionine + 5,6,7,8-Tetrahydrofolate in the cytosol. Methionine synthase (EC 2.1.1.13), encoded by MWG26_RS13290 or WP_055151178.1.
- ATP + H2O + L-Methionine → S-Adenosyl-L-methionine + Phosphate + Diphosphate in the cytosol. Methionine adenosyltransferase (EC 2.5.1.6), encoded by WP_050642080.1.
- S-Adenosyl-L-methionine + Cytosine ⇌ S-Adenosyl-L-homocysteine + H+ + 5-Methylcytosine in the cytosol. Cytosine 5 methyltransferase (EC 2.1.1.37), no gene assigned.
- S-Adenosyl-L-homocysteine + H2O → Adenine + S-Ribosyl-L-homocysteine in the cytosol. S-adenosylhomocysteine nucleosidase (EC 3.2.2.9), encoded by WP_055154979.1.
- S-Ribosyl-L-homocysteine → 4,5-dihydroxy-2,3-pentanedione + L-Homocysteine in the cytosol. S-ribosylhomocysteine cleavage enzyme (EC 4.4.1.21), encoded by WP_050642562.1.
- 4,5-dihydroxy-2,3-pentanedione → (2R,4S)-2-methyl-2,4-dihydroxydihydrofuran-3-one in the cytosol. 4,5-dihydroxy-2,3-pentanedione cyclization (spontaneous), spontaneous (no gene).
- H2O + (2R,4S)-2-methyl-2,4-dihydroxydihydrofuran-3-one → (2R,4S)-2-methyl-2,3,3,4-tetrahydroxytetrahydrofuran in the cytosol. (2R,4S)-2-methyl-2,3,3,4-tetrahydroxytetrahydrofuran synthesis (spontaneous), spontaneous (no gene).
- H2O + L-Methionine → 2-Oxobutanoate + Ammonium + Methanethiol in the cytosol. Methionine g lyase (EC 4.4.1.11), encoded by WP_050641433.1.
- L-Cysteine + O Acetyl L homoserine → Acetate + L-Cystathionine + H+ in the cytosol. Metb1 (EC 2.5.1.48), encoded by WP_050641433.1.
- L-Cystathionine + H2O → 2-Oxobutanoate + L-Cysteine + Ammonium in the cytosol. Cystathionine g lyase (EC 4.4.1.1), encoded by WP_050641433.1.
- L-Cysteine + O-Succinyl-L-homoserine → L-Cystathionine + H+ + Succinate in the cytosol. O-succinylhomoserine lyase (L-cysteine) (EC 2.5.1.48), encoded by WP_050641433.1.
- L-Cystathionine + H2O → L-Homocysteine + Ammonium + Pyruvate in the cytosol. Cystathionine b-lyase (EC 4.4.1.8), encoded by WP_050638799.1 or WP_050641433.1 or WP_055150532.1.
- L-Homoserine + Succinyl-CoA → Coenzyme A + O-Succinyl-L-homoserine in the cytosol. Homoserine O-succinyltransferase (EC 2.3.1.46), encoded by WP_050642130.1.
- Hydrogen sulfide + O-Succinyl-L-homoserine → H+ + L-Homocysteine + Succinate in the cytosol. O-succinylhomoserine lyase (H2S) (EC 2.5.1.48), encoded by WP_050641433.1 or WP_055155293.1.
- H2O + O-Succinyl-L-homoserine → 2-Oxobutanoate + H+ + Ammonium + Succinate in the cytosol. O succinylhomoserine lyase  elimination   reversible (EC 4.2.99.9), encoded by WP_050641433.1.